Urea cycle in Salmo trutta

Class: Nitrogen metabolism. Proteins placed by automatic annotation (unreviewed entries).

Sub-pathway: (N(omega)-L-arginino)succinate from L-aspartate and L-citrulline
Step 1 of 1: argininosuccinate synthase (EC 6.3.4.5). Genes: ASS1 (A0A673ZBQ5)
  L-citrulline + L-aspartate + ATP = 2-(N(omega)-L-arginino)succinate + AMP + diphosphate + H(+) [RHEA:10932]

Sub-pathway: L-ornithine and urea from L-arginine
Step 1 of 1: arginase (EC 3.5.3.1). Genes: ARG1 (A0A673YEQ6), ARG2 (A0A673YV24)
  L-arginine + H2O = urea + L-ornithine [RHEA:20569]

Not placed at a step:
Other members. Genes: ASS1 (A0A673WXL8), OTC (A0A673X9E4)
